N-acetylneuraminate degradation in Ureibacillus thermosphaericus

Class: Amino-sugar metabolism. Proteins placed by automatic annotation (unreviewed entries).

Sub-pathway: D-fructose 6-phosphate from N-acetylneuraminate
Step 5 of 5: glucosamine-6-phosphate deaminase (EC 3.5.99.6). Genes: nagB (HNR36_002056, A0A840PWJ2)
  alpha-D-glucosamine 6-phosphate + H2O = beta-D-fructose 6-phosphate + NH4(+) [RHEA:12172]
